DNA damage response > homologous recombination repair (HR) > Smc5-Smc6 complex > NSE2-SMC5-SMC6 subcomplex > SUMO-ligase component HYP2/NSE2
Malus domestica, MapMan bin assignment (PLAZA 5.0)

Identifier: 14.3.6.1.3
Parent bin: DNA damage response > homologous recombination repair (HR) > Smc5-Smc6 complex > NSE2-SMC5-SMC6 subcomplex

Genes assigned to this bin (2):
- MD03G1235300
- MD11G1255800
